DNA replication in Comamonas flocculans

Class: Genetic information processing. Proteins placed by automatic annotation (unreviewed entries).

Member: ribonucleoside-diphosphate reductase (EC 1.17.4.1). Genes: FOZ74_01055 (A0A5B8RSQ2)
  a 2'-deoxyribonucleoside 5'-diphosphate + [thioredoxin]-disulfide + H2O = a ribonucleoside 5'-diphosphate + [thioredoxin]-dithiol [RHEA:23252]
Other members. Genes: FOZ74_01050 (A0A5B8RPZ3)
